Pathway: Vitamin B6 metabolism - Pseudomonas kermanshahensis
KEGG pathway pkm00750
Organism: Pseudomonas kermanshahensis (Prokaryotes > Bacteria > other Gammaproteobacteria > Pseudomonas)
Genes are placed on KEGG's reference pathway by orthology. The organism may not use every step.
Only part of this genome's gene assignments is listed here.
Class: Metabolism > Metabolism of cofactors and vitamins

[Pyridoxal phosphate biosynthesis, erythrose-4P => pyridoxal-P (module M00124, complete in this genome)]
1) D-Erythrose 4-phosphate <=> 4-Phospho-D-erythronate. D-Erythrose 4-phosphate + NAD+ + H2O <=> 4-Phospho-D-erythronate + NADH + H+ (R01825, EC 1.2.1.72). Catalysed by D-erythrose 4-phosphate dehydrogenase: epd (PZ739_25510).
2) 4-Phospho-D-erythronate <=> 2-Oxo-3-hydroxy-4-phosphobutanoate. 4-Phospho-D-erythronate + NAD+ <=> 2-Oxo-3-hydroxy-4-phosphobutanoate + NADH + H+ (R04210, EC 1.1.1.290). Catalysed by erythronate-4-phosphate dehydrogenase: pdxB (PZ739_08125).
3) 2-Oxo-3-hydroxy-4-phosphobutanoate <=> O-Phospho-4-hydroxy-L-threonine. O-Phospho-4-hydroxy-L-threonine + 2-Oxoglutarate <=> 2-Oxo-3-hydroxy-4-phosphobutanoate + L-Glutamate (R05085, EC 2.6.1.52). Catalysed by phosphoserine aminotransferase: serC (PZ739_06740).
4) O-Phospho-4-hydroxy-L-threonine => 2-Amino-3-oxo-4-phosphonooxybutyrate. O-Phospho-4-hydroxy-L-threonine + NAD+ <=> 2-Amino-3-oxo-4-phosphonooxybutyrate + NADH + H+ (R05681, EC 1.1.1.262). Catalysed by 4-hydroxythreonine-4-phosphate dehydrogenase: pdxA (PZ739_02075).
5) 2-Amino-3-oxo-4-phosphonooxybutyrate => 3-Amino-2-oxopropyl phosphate. 2-Amino-3-oxo-4-phosphonooxybutyrate <=> 3-Amino-2-oxopropyl phosphate + CO2 (R07406, EC 1.1.1.262). Catalysed by 4-hydroxythreonine-4-phosphate dehydrogenase: pdxA.
6) 3-Amino-2-oxopropyl phosphate => Pyridoxine phosphate. 3-Amino-2-oxopropyl phosphate + 1-Deoxy-D-xylulose 5-phosphate <=> Pyridoxine phosphate + Orthophosphate + 2 H2O (R05838, EC 2.6.99.2). Catalysed by pyridoxine 5-phosphate synthase: pdxJ (PZ739_22455).
7) Pyridoxine phosphate => Pyridoxal phosphate. Pyridoxine phosphate + Oxygen <=> Hydrogen peroxide + Pyridoxal phosphate (R00278, EC 1.4.3.5). Catalysed by pyridoxamine 5'-phosphate oxidase: PZ739_16995, pdxH (PZ739_22060).

[Further reactions]
* O-Phospho-4-hydroxy-L-threonine => 4-Hydroxy-L-threonine. O-Phospho-4-hydroxy-L-threonine + H2O <=> 4-Hydroxy-L-threonine + Orthophosphate (R05086, EC 4.2.3.1). Catalysed by threonine synthase: thrC (PZ739_05350), thrC (PZ739_16710).
* Pyridoxal => Pyridoxal phosphate. ATP + Pyridoxal <=> ADP + Pyridoxal phosphate (R00174, EC 2.7.1.35). Catalysed by pyridoxine kinase: pdxY (PZ739_27570).
* Pyridoxine <=> Pyridoxal. Pyridoxine + Oxygen <=> Pyridoxal + Hydrogen peroxide (R01711, EC 1.4.3.5). Catalysed by pyridoxamine 5'-phosphate oxidase: PZ739_16995, pdxH.
* Pyridoxine => Pyridoxine phosphate. ATP + Pyridoxine <=> ADP + Pyridoxine phosphate (R01909, EC 2.7.1.35). Catalysed by pyridoxine kinase: pdxY.
* Pyridoxamine phosphate => Pyridoxal phosphate. Pyridoxamine phosphate + H2O + Oxygen <=> Pyridoxal phosphate + Ammonia + Hydrogen peroxide (R00277, EC 1.4.3.5). Catalysed by pyridoxamine 5'-phosphate oxidase: PZ739_16995, pdxH.
* Pyridoxamine <=> Pyridoxal. Pyridoxamine + H2O + Oxygen <=> Pyridoxal + Ammonia + Hydrogen peroxide (R01710, EC 1.4.3.5). Catalysed by pyridoxamine 5'-phosphate oxidase: PZ739_16995, pdxH.
* Pyridoxamine => Pyridoxamine phosphate. ATP + Pyridoxamine <=> ADP + Pyridoxamine phosphate (R02493, EC 2.7.1.35). Catalysed by pyridoxine kinase: pdxY.

[Modules complete in this genome]
* Pyridoxal phosphate biosynthesis, erythrose-4P => pyridoxal-P (M00124)
